A KEGG organism pathway
Organism: Sediminispirochaeta smaragdinae (Prokaryotes > Bacteria > Spirochaetota > Sediminispirochaeta)
Projected from a reference pathway through KEGG orthologs, so not all of it need apply to this organism.

Reaction sequence 1 (genes listed for only part of it):
(1) Triacylglycerol => 1,2-Diacyl-sn-glycerol. Triacylglycerol + H2O <=> 1,2-Diacyl-sn-glycerol + Fatty acid (R02250, EC 3.1.1.3). Catalysed by triacylglycerol lipase: Spirs_0271.
(2) 1,2-Diacyl-sn-glycerol => 1-Acylglycerol. 1,2-Diacyl-sn-glycerol + H2O <=> 1-Acylglycerol + Fatty acid (R02687, EC 3.1.1.3). Catalysed by triacylglycerol lipase: Spirs_0271.
(3) 1-Acylglycerol => Glycerol. Reaction R01351. No gene is listed for this step.

Further reactions:
* 1-Acyl-sn-glycerol 3-phosphate => Phosphatidate. Phosphatidate + CoA <=> 1-Acyl-sn-glycerol 3-phosphate + Acyl-CoA (R02241, EC 2.3.1.51). Catalysed by 1-acyl-sn-glycerol-3-phosphate acyltransferase: Spirs_0488, Spirs_1303, Spirs_3802, Spirs_3805.
* Glycerol => sn-Glycerol 3-phosphate. ATP + Glycerol <=> ADP + sn-Glycerol 3-phosphate (R00847, EC 2.7.1.30). Catalysed by glycerol kinase: Spirs_1026, Spirs_1645, Spirs_3541, Spirs_3804.
* Digalactosyl-diacylglycerol => 1,2-Diacyl-3-beta-D-galactosyl-sn-glycerol. Digalactosyl-diacylglycerol + H2O <=> 1,2-Diacyl-3-beta-D-galactosyl-sn-glycerol + D-Galactose (R04470, EC 3.2.1.22). Catalysed by alpha-galactosidase: Spirs_0837, Spirs_1236; alpha-galactosidase: Spirs_0159.
* Glycerone => Glycerone phosphate. Phosphoenolpyruvate + Glycerone <=> Pyruvate + Glycerone phosphate (R01012, EC 2.7.1.121). Catalysed by phosphoenolpyruvate---glycerone phosphotransferase subunit DhaK: Spirs_0071, Spirs_2700; phosphoenolpyruvate---glycerone phosphotransferase subunit DhaL: Spirs_0072, Spirs_2699.
* D-Glyceraldehyde <=> D-Glycerate. D-Glyceraldehyde + NAD+ + H2O <=> D-Glycerate + NADH + H+ (R01752, EC 1.2.1.3). Catalysed by aldehyde dehydrogenase (NAD+): Spirs_0789, Spirs_2638, Spirs_2741.
* D-Glycerate => 2-Phospho-D-glycerate. D-Glycerate + ATP <=> 2-Phospho-D-glycerate + ADP (R08572, EC 2.7.1.165). Catalysed by glycerate 2-kinase: Spirs_3293, Spirs_3482.

The pathway described above: Glycerolipid metabolism - Sediminispirochaeta smaragdinae
KEGG pathway ssm00561
Class: Metabolism > Lipid metabolism
